One subsystem of Gut microbiome atlas model msp_1840, a genome-scale metabolic model of unclassified Clostridiales Family XIII. Incertae Sedis (metagenomic species pangenome msp_1840): 9 reactions.
The model file names no subsystems; reactions are grouped by the subsystem or pathway that their identifiers have in BiGG, VMH, KEGG or MetaCyc, so a group may be only a fragment of its pathway.

reaction | equation | compartment | EC | gene rule | PMID
ATP:D-ribose 5-phosphotransferase | ATP + D-Ribose => ADP + ribose-5-phosphate | cytosol | 2.7.1.15 | - | -
ATP:D-ribose-5-phosphate pyrophosphotransferase | ATP + ribose-5-phosphate => AMP + PRPP | cytosol | 2.7.6.1 | - | -
D-Ribose-5-phosphate ketol-isomerase | ribose-5-phosphate <=> D-Ribulose5-phosphate | cytosol | 5.3.1.6 | - | -
D-Ribulose-5-phosphate 3-epimerase | D-Ribulose5-phosphate <=> D-Xylulose5-phosphate | cytosol | 5.1.3.1 | - | -
D-Ribose 1,5-phosphomutase | Ribose 1-phosphate <=> ribose-5-phosphate | cytosol | 5.4.2.2, 5.4.2.7 | - | -
Sedoheptulose-7-phosphate:D-glyceraldehyde-3-phosphate | Glyceraldehyde3-phosphate + Sedoheptulose7-phosphate => ribose-5-phosphate + D-Xylulose5-phosphate | cytosol | 2.2.1.1 | - | -
ATP:D-Gluconate 6-phosphotransferase | ATP + GLCN => ADP + 6-Phospho-D-gluconate | cytosol | 2.7.1.12 | - | -
2-Deoxy-D-ribose 1-phosphate 1,5-phosphomutase | deoxyribose-1-phosphate <=> deoxyribose-5-phosphate | cytosol | 5.4.2.7 | - | -
Deoxyribokinase | ADP + deoxyribose-5-phosphate <=> ATP + Thyminose | cytosol | 2.7.1.15 | - | -

Subsystem: Pentose phosphate pathway